Organism: Caenorhabditis elegans

Inferred computationally, by protein orthology, from the curated human pathway; names of forms and residue numbers follow that pathway's proteins.

Steps:

Step 1. NAAA hydrolyses NAEs to FAs and ethanolamine
NAEs + H2O → FAs + ETA
Takes place in: lysosomal lumen
Enzyme or catalyst: NAAA dimer, hydrolase activity, acting on carbon-nitrogen (but not peptide) bonds (EC 3.5)
Where:
  NAEs = any of NARAC-ETA, NLAU-ETA, NMYS-ETA, NOLE-ETA, NPALM-ETA, NSTEA-ETA
  NARAC-ETA = anandamide
  NLAU-ETA = N-(dodecanoyl)ethanolamine
  NMYS-ETA = N-(tetradecanoyl)ethanolamine
  NOLE-ETA = oleoyl ethanolamide
  NPALM-ETA = palmitoyl ethanolamide
  NSTEA-ETA = N-(octadecanoyl)ethanolamine
  FAs = any of AA, DDCX, MYSA, OLEA, PALM, stearate
  AA = arachidonate
  DDCX = dodecanoate
  MYSA = tetradecanoic acid
  OLEA = oleate
  PALM = hexadecanoate
  stearate = magnesium distearate
  ETA = ethanolaminium(1+)
  NAAA dimer = complex of NAAA (29-125) (Y55D5A.3), NAAA (126-349) (Y55D5A.3)
Evidence (PubMed): 10610717, 15655246

Genes (sub-pathways included) (70): A0A0K3AWD3, A0A238UKL7, B0252.3, B0361.11, C06H5.6, C44C10.3, C46C2.2, F17C11.12, F23F12.13, F23F12.3/F23F12.1, F32H5.4, F45E10.2, K11D9.3, Q9BKR9, T12B3.2, T22F7.1, Y51A2D.18, Y55D5A.3, Y57G11C.23, Y66D12A.13, ZK892.3, aex-4, alh-7, cat-1, cha-1, cho-1, cpx-1, dnj-14, eat-4, glna-1, glna-2, glna-3, glt-1, glt-3, glt-4, glt-5, glt-6, glt-7, gta-1, lin-10, lin-2, lin-7, oat-1, oct-1, oct-2, pes-23, praf-3, rab-3, ric-4, rimb-1, snb-1, snb-2, snb-5, snb-6, snb-7, snf-11, snn-1, snt-1, str-176, suex-2, syd-2, unc-10, unc-13, unc-17, unc-18, unc-25, unc-47, unc-64, vglu-2, vglu-3

These steps make up the pathway: Neurotransmitter release cycle
Reactome R-CEL-112310; GO: neurotransmitter secretion (GO:0007269)

Part of: Transmission across Chemical Synapses
Sub-pathways:
- Glutamate Neurotransmitter Release Cycle
- Dopamine Neurotransmitter Release Cycle
- Acetylcholine Neurotransmitter Release Cycle
- GABA synthesis, release, reuptake and degradation
- Serotonin Neurotransmitter Release Cycle
- Norepinephrine Neurotransmitter Release Cycle

Evidence (PubMed): 16819626, 17880890, 15217342, 16865347